plxdc2
Organism: Xenopus tropicalis

Ligands in cell-cell communication lists:
serpinf1: listed by ConnectomeDB2025; inferred from the human pair; PMID 25535841